Prephenate biosynthesis in Magnaporthiopsis poae ATCC 64411

Class: Metabolic intermediate biosynthesis. Proteins placed by automatic annotation (unreviewed entries).

Sub-pathway: prephenate from chorismate
Step 1 of 1: chorismate mutase (EC 5.4.99.5). Genes: MAPG_01662 (A0A0C4DPA3)
  chorismate = prephenate [RHEA:13897]
